Organism: Algoriphagus alkaliphilus. Proteins placed by automatic annotation (unreviewed entries).

Sub-pathway: iminoaspartate from L-aspartate (oxidase route)
Step 1 of 1: L-aspartate oxidase (EC 1.4.3.16). Genes: SAMN03080617_00638 (A0A1G5VR27)
  L-aspartate + O2 = iminosuccinate + H2O2 [RHEA:25876]

Sub-pathway: nicotinate D-ribonucleotide from nicotinate
Step 1 of 1: nicotinate phosphoribosyltransferase (EC 6.3.4.21). Genes: SAMN03080617_00760 (A0A1G5VYF5)
  5-phospho-alpha-D-ribose 1-diphosphate + nicotinate + ATP + H2O = nicotinate beta-D-ribonucleotide + ADP + phosphate + diphosphate [RHEA:36163]

Sub-pathway: quinolinate from L-kynurenine
Step 1 of 3: kynurenine 3-monooxygenase (EC 1.14.13.9). Genes: kmo (SAMN03080617_04187, A0A1G5ZN64)
  L-kynurenine + NADPH + O2 + H(+) = 3-hydroxy-L-kynurenine + NADP(+) + H2O [RHEA:20545]
Step 2 of 3: kynureninase (EC 3.7.1.3). Genes: kynU (SAMN03080617_04186, A0A1G5ZNN6)
  3-hydroxy-L-kynurenine + H2O = 3-hydroxyanthranilate + L-alanine + H(+) [RHEA:25143]
  L-kynurenine + H2O = anthranilate + L-alanine + H(+) [RHEA:16813]
Step 3 of 3: 3-hydroxyanthranilate 3,4-dioxygenase (EC 1.13.11.6). Genes: nbaC (SAMN03080617_04185, A0A1G5ZN54)
  3-hydroxyanthranilate + O2 = (2Z,4Z)-2-amino-3-carboxymuconate 6-semialdehyde [RHEA:17953]

Sub-pathway: quinolinate from iminoaspartate
Step 1 of 1: quinolinate synthase (EC 2.5.1.72). Genes: nadA (SAMN03080617_00637, A0A1G5VQW7)
  iminosuccinate + dihydroxyacetone phosphate = quinolinate + phosphate + 2 H2O + H(+) [RHEA:25888]

Sub-pathway: nicotinate D-ribonucleotide from quinolinate
Step 1 of 1: nicotinate-nucleotide diphosphorylase (carboxylating) (EC 2.4.2.19). Genes: SAMN03080617_04298 (A0A1G5ZQU2)
  nicotinate beta-D-ribonucleotide + CO2 + diphosphate = quinolinate + 5-phospho-alpha-D-ribose 1-diphosphate + 2 H(+) [RHEA:12733]

Sub-pathway: deamido-NAD(+) from nicotinate D-ribonucleotide
Step 1 of 1: nicotinate-nucleotide adenylyltransferase (EC 2.7.7.18). Genes: nadD (SAMN03080617_02880, A0A1G5YV22)
  nicotinate beta-D-ribonucleotide + ATP + H(+) = deamido-NAD(+) + diphosphate [RHEA:22860]

Sub-pathway: NAD(+) from deamido-NAD(+) (L-Gln route)
Step 1 of 1: NAD(+) synthase (glutamine-hydrolyzing) (EC 6.3.5.1). Genes: nadE (SAMN03080617_01544, A0A1G5X8J9)
  deamido-NAD(+) + L-glutamine + ATP + H2O = L-glutamate + AMP + diphosphate + NAD(+) + H(+) [RHEA:24384]

Pathway: NAD(+) biosynthesis (cofactor biosynthesis) in Algoriphagus alkaliphilus.
